L-leucine biosynthesis in Pusillimonas minor

Class: Amino-acid biosynthesis. Proteins placed by automatic annotation (unreviewed entries).

Sub-pathway: L-leucine from 3-methyl-2-oxobutanoate
Step 1 of 4: 2-isopropylmalate synthase (EC 2.3.3.13). Genes: leuA (GTU67_04710, A0A842HLS8)
  3-methyl-2-oxobutanoate + acetyl-CoA + H2O = (2S)-2-isopropylmalate + CoA + H(+) [RHEA:21524]
Step 2 of 4: 3-isopropylmalate dehydratase (EC 4.2.1.33). Genes: leuD (GTU67_06555, A0A842HMQ3), leuC (GTU67_06560, A0A842HNV4)
  (2R,3S)-3-isopropylmalate = (2S)-2-isopropylmalate [RHEA:32287]
Step 3 of 4: 3-isopropylmalate dehydrogenase (EC 1.1.1.85). Genes: leuB (GTU67_06550, A0A842HPD6)
  (2R,3S)-3-isopropylmalate + NAD(+) = 4-methyl-2-oxopentanoate + CO2 + NADH [RHEA:32271]
